Gluconeogenesis in Candidatus Nitrosymbiomonas proteolyticus

Genome GCA_017347465.1 (Other_Bacteria); 3 of 6 orthologous groups present.

- PpsA, Phosphoenolpyruvate synthase/pyruvate phosphate dikinase (COG0574; EC 2.7.9.1;EC 2.7.9.2): NPRO_16280 (BBO24033.1, 874 aa)
  pyruvate + phosphate + ATP = phosphoenolpyruvate + AMP + diphosphate + H(+); pyruvate + ATP + H2O = phosphoenolpyruvate + AMP + phosphate + 2 H(+)
- PckA, Phosphoenolpyruvate carboxykinase, ATP-dependent (COG1866; EC 4.1.1.49): NPRO_10910 (BBO23496.1, 510 aa)
  oxaloacetate + ATP = phosphoenolpyruvate + ADP + CO2
- SuhB, Archaeal fructose-1,6-bisphosphatase (COG0483; EC 3.1.3.11): NPRO_00170 (BBO22422.1, 250 aa), NPRO_15740 (BBO23979.1, 258 aa)
  beta-D-fructose 1,6-bisphosphate + H2O = beta-D-fructose 6-phosphate + phosphate
Not found in this genome: PckG (COG1274), Fbp (COG0158), FbpC (COG3855)
